One subsystem of 9544 (GEMsforTrophicLevels), a genome-scale metabolic model of Macaca mulatta: 35 reactions and 24 genes.

- LacCer pool + UDP-N-acetyl-D-galactosamine -> GA2 + H+ + UDP in the cytosol. (N-Acetylneuraminyl)-Galactosylglucosylceramide N-Acetylgalactosaminyltransferase (EC 2.4.1.92), encoded by B4GALNT1.
- GA2 + UDP-galactose -> GA1 + H+ + UDP in the cytosol. Ganglioside Galactosyltransferase (EC 2.4.1.62), encoded by B3GALT4.
- CMP-N-acetylneuraminate + GA1 -> CMP + GM1b + H+ in the cytosol. Beta-Galactoside Alpha-2, 3-Sialyltransferase (EC 2.4.99.4), encoded by ST3GAL4 or ST3GAL1 or ST3GAL2.
- CMP-N-acetylneuraminate + GM1b -> CMP + GD1c + H+ in the cytosol. HMR 0822 (EC 2.4.99.-), encoded by ST8SIA5.
- CMP-N-acetylneuraminate + GM1b -> CMP + GD1a + H+ in the cytosol. HMR 0823 (EC 2.4.99.-, 2.4.99.7), encoded by ST6GALNAC3 or ST6GALNAC5 or ST6GALNAC4.
- GD1a + H2O -> GM1 + N-acetylneuraminate in the cytosol. HMR_0838 (EC 3.2.1.18), encoded by NEU2 or NEU3 or NEU4 or NEU1.
- GM1 + H2O -> galactose + GM2 in the cytosol. Beta-Galactosidase (EC 3.2.1.23), encoded by LCT and GLB1L and GLB1 and TMPPE.
- GM2 + H2O -> GM3 + N-acetylgalactosamine in the cytosol. Beta-N-Acetylhexosaminidase (EC 3.2.1.52), encoded by HEXD or HEXB or HEXA.
- GM3 + H2O -> LacCer pool + N-acetylneuraminate in the cytosol. Exo-Alpha-Sialidase (EC 3.2.1.18), encoded by NEU2 or NEU3 or NEU4 or NEU1.
- CMP-N-acetylneuraminate + LacCer pool -> CMP + GM3 + H+ in the cytosol. Lactosylceramide Alpha-2, 3-Sialyltransferase (EC 2.4.99.9), encoded by ST3GAL5.
- GM3 + UDP-N-acetyl-D-galactosamine -> GM2 + H+ + UDP in the cytosol. (N-Acetylneuraminyl)-Galactosylglucosylceramide N-Acetylgalactosaminyltransferase (EC 2.4.1.92), encoded by B4GALNT1.
- GM2 + UDP-galactose -> GM1 + H+ + UDP in the cytosol. Ganglioside Galactosyltransferase (EC 2.4.1.62), encoded by B3GALT4.
- CMP-N-acetylneuraminate + GM1 -> CMP + GD1a + H+ in the cytosol. Beta-Galactoside Alpha-2, 3-Sialyltransferase (EC 2.4.99.4), encoded by ST3GAL4 or ST3GAL1 or ST3GAL2.
- CMP-N-acetylneuraminate + GD1a -> CMP + GT1a + H+ in the cytosol. HMR 0839 (EC 2.4.99.-), encoded by ST8SIA5.
- CMP-N-acetylneuraminate + GT1a -> CMP + GQ1b + H+ in the cytosol. Alpha-N-Acetylneuraminate Alpha-2, 8-Sialyltransferase (EC 2.4.99.8), encoded by ST8SIA1.
- GQ1b + H2O -> GT1b + N-acetylneuraminate in the cytosol. Exo-Alpha-Sialidase (EC 3.2.1.18), encoded by NEU2 or NEU3 or NEU4 or NEU1.
- GT1b + H2O -> GD1b + N-acetylneuraminate in the cytosol. HMR_0845 (EC 3.2.1.18), encoded by NEU2 or NEU3 or NEU4 or NEU1.
- CMP-N-acetylneuraminate + GD1b -> CMP + GT1b + H+ in the cytosol. Beta-Galactoside Alpha-2, 3-Sialyltransferase (EC 2.4.99.4), encoded by ST3GAL4 or ST3GAL1 or ST3GAL2.
- CMP-N-acetylneuraminate + GT1b -> CMP + GQ1b + H+ in the cytosol. HMR 0846 (EC 2.4.99.-), encoded by ST8SIA5.
- CMP-N-acetylneuraminate + GD1a -> CMP + GT1b + H+ in the cytosol. Alpha-N-Acetylneuraminate Alpha-2, 8-Sialyltransferase (EC 2.4.99.8), encoded by ST8SIA1.
- CMP-N-acetylneuraminate + GM1 -> CMP + GD1b + H+ in the cytosol. Alpha-N-Acetylneuraminate Alpha-2, 8-Sialyltransferase (EC 2.4.99.8), encoded by ST8SIA1.
- GM2 + H2O -> GA2 + N-acetylneuraminate in the cytosol. HMR_0850 (EC 3.2.1.18), encoded by NEU2 or NEU3 or NEU4 or NEU1.
- GA2 + H2O -> LacCer pool + N-acetylgalactosamine in the cytosol. Beta-N-Acetylhexosaminidase (EC 3.2.1.52), encoded by HEXD or HEXB or HEXA.
- LacCer pool + PAPS <-> lactosylceramide sulfate + PAP in the cytosol. HMR_0928 (EC 2.8.2.11), encoded by GAL3ST1. PMID 1330860.
- CMP-N-acetylneuraminate + GA2 -> CMP + GM2 + H+ in the cytosol. Lactosylceramide Alpha-2, 3-Sialyltransferase (EC 2.4.99.9), encoded by ST3GAL5 or ST6GALNAC2.
- CMP-N-acetylneuraminate + GM2 -> CMP + GD2 + H+ in the cytosol. Alpha-N-Acetylneuraminate Alpha-2, 8-Sialyltransferase (EC 2.4.99.8), encoded by ST8SIA1.
- GD2 + UDP-galactose -> GD1b + H+ + UDP in the cytosol. Ganglioside Galactosyltransferase (EC 2.4.1.62), encoded by B3GALT4.
- CMP-N-acetylneuraminate + GM3 -> CMP + GD3 + H+ in the cytosol. Alpha-N-Acetylneuraminate Alpha-2, 8-Sialyltransferase (EC 2.4.99.8), encoded by ST8SIA1.
- GD3 + UDP-N-acetyl-D-galactosamine -> GD2 + H+ + UDP in the cytosol. (N-Acetylneuraminyl)-Galactosylglucosylceramide N-Acetylgalactosaminyltransferase (EC 2.4.1.92), encoded by B4GALNT1.
- CMP-N-acetylneuraminate + GD3 -> CMP + GT3 + H+ in the cytosol. Alpha-N-Acetylneuraminate Alpha-2, 8-Sialyltransferase (EC 2.4.99.8, 2.4.99.-), encoded by ST8SIA5 or ST8SIA1.
- GT3 + UDP-N-acetyl-D-galactosamine -> GT2 + H+ + UDP in the cytosol. HMR_0856 (EC 2.4.1.92), encoded by B4GALNT1.
- GT2 + UDP-galactose -> GT1c + H+ + UDP in the cytosol. HMR_0857 (EC 2.4.1.62), encoded by B3GALT4.
- CMP-N-acetylneuraminate + GT1c -> CMP + GQ1c + H+ in the cytosol. HMR_0858, encoded by ST6GALNAC2.
- GA1 + H2O -> GA2 + galactose in the cytosol. Beta-Galactosidase (EC 3.2.1.23), encoded by LCT and GLB1L and GLB1 and TMPPE.
- CMP-N-acetylneuraminate + GA1 -> CMP + GM1 + H+ in the cytosol. Lactosylceramide Alpha-2, 3-Sialyltransferase (EC 2.4.99.9), encoded by ST3GAL5.

Genes: B4GALNT1, B3GALT4, ST3GAL4, ST3GAL1, ST3GAL2, LCT, GLB1L, GLB1, TMPPE, ST3GAL5, HEXD, HEXB, HEXA, ST8SIA5, ST6GALNAC3, ST6GALNAC5, ST6GALNAC4, NEU2, NEU3, NEU4, NEU1, ST8SIA1, ST6GALNAC2, GAL3ST1

Subsystem: Glycosphingolipid biosynthesis-ganglio series